# Protein biosynthesis > ribosome biogenesis > ribosome assembly

Organism: Schrenkiella parvula
Source: MapMan bin assignment (PLAZA 5.0)

Protein biosynthesis > ribosome biogenesis > ribosome assembly > ribosomal protein arginine N-methyltransferase (PRMT3) (1):
- Sp3g10490

Identifier: 17.1.4
Parent bin: Protein biosynthesis > ribosome biogenesis
Child terms with annotated genes: Protein biosynthesis > ribosome biogenesis > ribosome assembly > ribosomal protein arginine N-methyltransferase (PRMT3) (1)
